A KEGG organism pathway
Organism: Gallionella capsiferriformans (Prokaryotes > Bacteria > Betaproteobacteria > Gallionella)
The steps and any description are KEGG's general ones. This genome's genes are matched to them by orthology.

Reactions
* Methylphosphonate => alpha-D-Ribose 1-methylphosphonate 5-triphosphate. ATP + Methylphosphonate <=> alpha-D-Ribose 1-methylphosphonate 5-triphosphate + Adenine (R10185, EC 2.7.8.37). Catalysed by alpha-D-ribose 1-methylphosphonate 5-triphosphate synthase subunit PhnL: Galf_2750; alpha-D-ribose 1-methylphosphonate 5-triphosphate synthase subunit PhnI: Galf_2747; alpha-D-ribose 1-methylphosphonate 5-triphosphate synthase subunit PhnH: Galf_2746; alpha-D-ribose 1-methylphosphonate 5-triphosphate synthase subunit PhnG: Galf_2745.
* alpha-D-Ribose 1-methylphosphonate 5-triphosphate => alpha-D-Ribose 1-methylphosphonate 5-phosphate. alpha-D-Ribose 1-methylphosphonate 5-triphosphate + H2O <=> alpha-D-Ribose 1-methylphosphonate 5-phosphate + Diphosphate (R10186, EC 3.6.1.63). Catalysed by alpha-D-ribose 1-methylphosphonate 5-triphosphate diphosphatase: Galf_2751.
* alpha-D-Ribose 1-methylphosphonate 5-phosphate => Methane + alpha-D-Ribose 1,2-cyclic phosphate 5-phosphate. alpha-D-Ribose 1-methylphosphonate 5-phosphate + S-Adenosyl-L-methionine + Reduced acceptor <=> alpha-D-Ribose 1,2-cyclic phosphate 5-phosphate + Methane + L-Methionine + 5'-Deoxyadenosine + Acceptor (R10204, EC 4.7.1.1). Catalysed by alpha-D-ribose 1-methylphosphonate 5-phosphate C-P lyase: Galf_2748.
* alpha-D-Ribose 1,2-cyclic phosphate 5-phosphate => D-Ribose 1,5-bisphosphate. alpha-D-Ribose 1,2-cyclic phosphate 5-phosphate + H2O <=> D-Ribose 1,5-bisphosphate (R10205, EC 3.1.4.55). Catalysed by phosphoribosyl 1,2-cyclic phosphate phosphodiesterase: Galf_2753.

This pathway is Phosphonate and phosphinate metabolism - Gallionella capsiferriformans.
KEGG pathway gca00440
Class: Metabolism > Metabolism of other amino acids

Natural products containing carbon-phosphorous bonds, so-called C-P compounds, are derivatives of phosphonate and phosphinate with substitution of alkyl group for hydrogen of phosphorus-hydrogen bonds. C-P compounds have been found in many organisms, but only protists and bacteria, mostly Actinobacteria, have biosynthetic capacity. A common reaction in the biosynthetic pathway is C-P bond forming reaction from phosphoenolpyruvate (PEP) to phosphonopyruvate (PnPy) catalyzed by PEP phosphomutase. 2-Aminoethylphosphonate (AEP) is the most abundant C-P compound in the natural world. AEP derivatives include phosphonoprotein, phosphonoglycan, and phosphonolipid. Other known C-P compounds are bioactive substances used in medicine (antibiotics) and agriculture (herbicide) such as fosfomycin, FR-33289, rhizocticin, and bialaphos.
